Solute transport > channels
Calamus simplicifolius, MapMan bin assignment (PLAZA 5.0)

Identifier: 24.3
Parent bin: Solute transport
Child terms with annotated genes: Solute transport > channels > MIP family (38); Solute transport > channels > anion channel (SLAC) (12); Solute transport > channels > anion channel (QUAC/ALMT) (16); Solute transport > channels > copper cation channel (COPT) (8); Solute transport > channels > magnesium cation transporter (MMgT) (1); Solute transport > channels > calcium-dependent anion channel (Ca-ClC) (1); Solute transport > channels > MCU calcium uniporter complex (5); Solute transport > channels > fluoride anion export channel (FEX) (1); Solute transport > channels > mechanosensitive ion channel (Piezo) (1); Solute transport > channels > VIC superfamily (60); Solute transport > channels > CorA family (34); Solute transport > channels > AMT family (16); Solute transport > channels > mechanosensitive ion channel (MSL) (16); Solute transport > channels > mechanosensitive cation channel (MCA) (4); Solute transport > channels > calcium-permeable channel (OSCA) (10); Solute transport > channels > chloride anion channel (VCCN) (2); Solute transport > channels > ligand-gated cation channel (GLR) (42)

Solute transport > channels > MIP family (38):
CALSI_Maker00000520, CALSI_Maker00000967, CALSI_Maker00000992, CALSI_Maker00001130, CALSI_Maker00002876, CALSI_Maker00004296, CALSI_Maker00004299, CALSI_Maker00006689, CALSI_Maker00007281, CALSI_Maker00007414, CALSI_Maker00010695, CALSI_Maker00012011, CALSI_Maker00012391, CALSI_Maker00012566, CALSI_Maker00012961, CALSI_Maker00013617, CALSI_Maker00015433, CALSI_Maker00025094, CALSI_Maker00025666, CALSI_Maker00027931, CALSI_Maker00028598, CALSI_Maker00029487, CALSI_Maker00029976, CALSI_Maker00030249, CALSI_Maker00030320,
CALSI_Maker00031797, CALSI_Maker00032484, CALSI_Maker00033534, CALSI_Maker00033748, CALSI_Maker00034345, CALSI_Maker00034484, CALSI_Maker00035051, CALSI_Maker00036459, CALSI_Maker00039702, CALSI_Maker00042015, CALSI_Maker00042245, CALSI_Maker00045947, CALSI_Maker00049581

Solute transport > channels > anion channel (SLAC) (12):
CALSI_Maker00003536, CALSI_Maker00003538, CALSI_Maker00009656, CALSI_Maker00010506, CALSI_Maker00014895, CALSI_Maker00023129, CALSI_Maker00025067, CALSI_Maker00030354, CALSI_Maker00033336, CALSI_Maker00041253, CALSI_Maker00048734, CALSI_Maker00050509

Solute transport > channels > anion channel (QUAC/ALMT) (16):
CALSI_Maker00000740, CALSI_Maker00002278, CALSI_Maker00003880, CALSI_Maker00009652, CALSI_Maker00011946, CALSI_Maker00011948, CALSI_Maker00011952, CALSI_Maker00013589, CALSI_Maker00017459, CALSI_Maker00018951, CALSI_Maker00025120, CALSI_Maker00027024, CALSI_Maker00031727, CALSI_Maker00042899, CALSI_Maker00043285, CALSI_Maker00044758

Solute transport > channels > copper cation channel (COPT) (8):
CALSI_Maker00008317, CALSI_Maker00011253, CALSI_Maker00008291, CALSI_Maker00000156, CALSI_Maker00012529, CALSI_Maker00019541, CALSI_Maker00039876, CALSI_Maker00034760

Solute transport > channels > magnesium cation transporter (MMgT) (1):
CALSI_Maker00012626

Solute transport > channels > calcium-dependent anion channel (Ca-ClC) (1):
CALSI_Maker00039453

Solute transport > channels > MCU calcium uniporter complex (5):
CALSI_Maker00030423, CALSI_Maker00032383, CALSI_Maker00039505, CALSI_Maker00043149, CALSI_Maker00047826

Solute transport > channels > fluoride anion export channel (FEX) (1):
CALSI_Maker00047116

Solute transport > channels > mechanosensitive ion channel (Piezo) (1):
CALSI_Maker00023348

Solute transport > channels > VIC superfamily (60):
CALSI_Maker00034590, CALSI_Maker00001089, CALSI_Maker00037718, CALSI_Maker00001531, CALSI_Maker00026656, CALSI_Maker00041869, CALSI_Maker00002531, CALSI_Maker00044674, CALSI_Maker00014940, CALSI_Maker00010500, CALSI_Maker00005633, CALSI_Maker00024776, CALSI_Maker00045077, CALSI_Maker00024767, CALSI_Maker00030230, CALSI_Maker00025935, CALSI_Maker00020198, CALSI_Maker00007118, CALSI_Maker00043537, CALSI_Maker00024766, CALSI_Maker00036739, CALSI_Maker00039321, CALSI_Maker00043046, CALSI_Maker00030228, CALSI_Maker00011402,
CALSI_Maker00001191, CALSI_Maker00040266, CALSI_Maker00031499, CALSI_Maker00038787, CALSI_Maker00007179, CALSI_Maker00040275, CALSI_Maker00017514, CALSI_Maker00010492, CALSI_Maker00035984, CALSI_Maker00010285, CALSI_Maker00005288, CALSI_Maker00023179, CALSI_Maker00003492, CALSI_Maker00026967, CALSI_Maker00005019, CALSI_Maker00030227, CALSI_Maker00008909, CALSI_Maker00048736, CALSI_Maker00033595, CALSI_Maker00029413, CALSI_Maker00030800, CALSI_Maker00005445, CALSI_Maker00008831, CALSI_Maker00021432, CALSI_Maker00017868,
CALSI_Maker00025122, CALSI_Maker00039521, CALSI_Maker00036167, CALSI_Maker00010488, CALSI_Maker00020192, CALSI_Maker00041070, CALSI_Maker00003465, CALSI_Maker00030229, CALSI_Maker00002661, CALSI_Maker00015308

Solute transport > channels > CorA family (34):
CALSI_Maker00032236, CALSI_Maker00034970, CALSI_Maker00001721, CALSI_Maker00004306, CALSI_Maker00027040, CALSI_Maker00036228, CALSI_Maker00019892, CALSI_Maker00014291, CALSI_Maker00043834, CALSI_Maker00002716, CALSI_Maker00039988, CALSI_Maker00036839, CALSI_Maker00003321, CALSI_Maker00045320, CALSI_Maker00009959, CALSI_Maker00010650, CALSI_Maker00020306, CALSI_Maker00006230, CALSI_Maker00016738, CALSI_Maker00044976, CALSI_Maker00010653, CALSI_Maker00019054, CALSI_Maker00012547, CALSI_Maker00033735, CALSI_Maker00009769,
CALSI_Maker00028828, CALSI_Maker00036837, CALSI_Maker00002054, CALSI_Maker00014384, CALSI_Maker00013535, CALSI_Maker00010205, CALSI_Maker00005041, CALSI_Maker00029788, CALSI_Maker00015156

Solute transport > channels > AMT family (16):
CALSI_Maker00005280, CALSI_Maker00035062, CALSI_Maker00001118, CALSI_Maker00035065, CALSI_Maker00040799, CALSI_Maker00023568, CALSI_Maker00028510, CALSI_Maker00003203, CALSI_Maker00020711, CALSI_Maker00001116, CALSI_Maker00045403, CALSI_Maker00007486, CALSI_Maker00005365, CALSI_Maker00016026, CALSI_Maker00034285, CALSI_Maker00022187

Solute transport > channels > mechanosensitive ion channel (MSL) (16):
CALSI_Maker00042148, CALSI_Maker00009053, CALSI_Maker00032987, CALSI_Maker00013127, CALSI_Maker00008777, CALSI_Maker00049111, CALSI_Maker00017214, CALSI_Maker00042140, CALSI_Maker00046884, CALSI_Maker00023395, CALSI_Maker00027262, CALSI_Maker00028232, CALSI_Maker00038053, CALSI_Maker00033002, CALSI_Maker00002601, CALSI_Maker00010812

Solute transport > channels > mechanosensitive cation channel (MCA) (4):
CALSI_Maker00028880, CALSI_Maker00045554, CALSI_Maker00032668, CALSI_Maker00032657

Solute transport > channels > calcium-permeable channel (OSCA) (10):
CALSI_Maker00003480, CALSI_Maker00007487, CALSI_Maker00007677, CALSI_Maker00008833, CALSI_Maker00009466, CALSI_Maker00014920, CALSI_Maker00034834, CALSI_Maker00038315, CALSI_Maker00043890, CALSI_Maker00048106

Solute transport > channels > chloride anion channel (VCCN) (2):
CALSI_Maker00020632 CALSI_Maker00049303

Solute transport > channels > ligand-gated cation channel (GLR) (42):
CALSI_Maker00049047, CALSI_Maker00049043, CALSI_Maker00048536, CALSI_Maker00012910, CALSI_Maker00002682, CALSI_Maker00035561, CALSI_Maker00008339, CALSI_Maker00031198, CALSI_Maker00049049, CALSI_Maker00034853, CALSI_Maker00044119, CALSI_Maker00004582, CALSI_Maker00036861, CALSI_Maker00042162, CALSI_Maker00031924, CALSI_Maker00008175, CALSI_Maker00033922, CALSI_Maker00031468, CALSI_Maker00017304, CALSI_Maker00012913, CALSI_Maker00024988, CALSI_Maker00025043, CALSI_Maker00006345, CALSI_Maker00031482, CALSI_Maker00012890,
CALSI_Maker00024778, CALSI_Maker00014931, CALSI_Maker00031215, CALSI_Maker00020647, CALSI_Maker00020650, CALSI_Maker00014923, CALSI_Maker00048994, CALSI_Maker00010193, CALSI_Maker00034857, CALSI_Maker00048993, CALSI_Maker00012878, CALSI_Maker00035408, CALSI_Maker00041136, CALSI_Maker00047211, CALSI_Maker00045085, CALSI_Maker00024970, CALSI_Maker00035414
